AGORA2 Clostridium baratii ERR1022470: Pyruvate metabolism
Organism: Clostridium baratii ERR1022470
18 reactions and 26 genes.

1. aldehyde dehydrogenase (aminoacetaldehyde, nad[c]), EC 1.2.1.3
   Aminoacetaldehyde + H2O + NAD+ <-> Glycine + 2 H+ + NADH  (cytosol)
   Genes: ERR1022470.contigs.RAST.CDS.1627

2. acetaldehyde dehydrogenase (acetylating), EC 1.2.1.10
   Acetaldehyde + CoA + NAD+ <-> Acetyl-CoA + H+ + NADH  (cytosol)
   Genes: ERR1022470.contigs.RAST.CDS.1128 or ERR1022470.contigs.RAST.CDS.1139

3. Acetyl-CoA:carbon-dioxide ligase (ADP-forming), EC 6.4.1.2
   Acetyl-CoA + Carboxybiotin-carboxyl-carrier protein -> Holocarboxylase (biotin covalent bound to Lys residue of apoC) + Malonyl-CoA  (cytosol)
   Genes: ERR1022470.contigs.RAST.CDS.1086 and ERR1022470.contigs.RAST.CDS.1085

4. Pyruvate-flavodoxin oxidoreductase (EC 1.2.7.-), EC 1.2.7.1
   Acetyl-CoA + CO2 + Reduced ferredoxin <-> CoA + Oxidized ferredoxin + H+ + Pyruvate  (cytosol)
   Genes: ERR1022470.contigs.RAST.CDS.543

5. D-Lactate Dehydrogenase, EC 1.1.1.28
   D-lactate + NAD+ <-> H+ + NADH + Pyruvate  (cytosol)
   Genes: ERR1022470.contigs.RAST.CDS.1351

6. pyruvate formate lyase, EC 2.3.1.54
   CoA + Pyruvate -> Acetyl-CoA + Formate  (cytosol)
   Genes: (ERR1022470.contigs.RAST.CDS.982 or ERR1022470.contigs.RAST.CDS.1865 or ERR1022470.contigs.RAST.CDS.1129) or (ERR1022470.contigs.RAST.CDS.981 or ERR1022470.contigs.RAST.CDS.1864 or ERR1022470.contigs.RAST.CDS.1130)

7. phosphotransacetylase, EC 2.3.1.8
   Acetyl-CoA + phosphate <-> Acetyl phosphate + CoA  (cytosol)
   Genes: ERR1022470.contigs.RAST.CDS.2773

8. acetate kinase, EC 2.7.2.1
   Acetate + ATP <-> Acetyl phosphate + ADP  (cytosol)
   Genes: ERR1022470.contigs.RAST.CDS.1415 or ERR1022470.contigs.RAST.CDS.2772

9. alcohol dehydrogenase (glycerol), EC 1.1.1.1
   D-Glyceraldehyde + H+ + NADH <-> Glycerol + NAD+  (cytosol)
   Genes: ERR1022470.contigs.RAST.CDS.607

10. alcohol dehydrogenase (butanol), EC 1.1.1.-
   butanol + NAD+ <-> Butanal + H+ + NADH  (cytosol)
   Genes: (ERR1022470.contigs.RAST.CDS.2343 or ERR1022470.contigs.RAST.CDS.551) and unknown gene

11. Dihydroxyacetone phosphotransferase, EC 2.7.1.121
   glycerone + Phosphoenolpyruvate -> Dihydroxyacetone phosphate + Pyruvate  (cytosol)
   Genes: ERR1022470.contigs.RAST.CDS.821 or ERR1022470.contigs.RAST.CDS.821 or ERR1022470.contigs.RAST.CDS.820 or ERR1022470.contigs.RAST.CDS.819

12. L-Lactate dehydrogenase, irreversible
   2 Ferricytochrome c + L-lactate -> 2 Ferrocytochrome C + 2 H+ + Pyruvate  (cytosol)
   Genes: ERR1022470.contigs.RAST.CDS.38 or ERR1022470.contigs.RAST.CDS.1860

13. L-Lactate dehydrogenase (ubiquinone), EC 1.1.2.3
   L-lactate + Ubiquinone-8 -> Pyruvate + Ubiquinol-8  (cytosol)
   Genes: ERR1022470.contigs.RAST.CDS.38 or ERR1022470.contigs.RAST.CDS.1860

14. L-Lactate dehydrogenase (menaquinone), EC 1.1.2.3
   L-lactate + Menaquinone 8 -> Menaquinol 8 + Pyruvate  (cytosol)
   Genes: ERR1022470.contigs.RAST.CDS.38 or ERR1022470.contigs.RAST.CDS.1860

15. D-Lactate dehydrogenase irreversible, EC 1.1.2.4, 1.1.2.5
   2 Ferricytochrome c + D-lactate -> 2 Ferrocytochrome C + 2 H+ + Pyruvate  (cytosol)
   Genes: ERR1022470.contigs.RAST.CDS.1351

16. Hydroxyacylglutathione Hydrolase, EC 3.1.2.6
   H2O + (R)-S-lactoylglutathionate(1-) -> Reduced glutathione + H+ + D-lactate  (cytosol)
   Genes: ERR1022470.contigs.RAST.CDS.2949

17. Lactoylglutathione Lyase, EC 4.4.1.5
   Reduced glutathione + methylglyoxal -> (R)-S-lactoylglutathionate(1-)  (cytosol)
   Genes: ERR1022470.contigs.RAST.CDS.1251

18. D-lactate dehydrogenase, EC 1.1.2.4
   D-lactate + Ubiquinone-8 -> Pyruvate + Ubiquinol-8  (cytosol)
   Genes: ERR1022470.contigs.RAST.CDS.1351

Genes: ERR1022470.contigs.RAST.CDS.1627, ERR1022470.contigs.RAST.CDS.1128, ERR1022470.contigs.RAST.CDS.1139, ERR1022470.contigs.RAST.CDS.1086, ERR1022470.contigs.RAST.CDS.1085, ERR1022470.contigs.RAST.CDS.1415, ERR1022470.contigs.RAST.CDS.2772, ERR1022470.contigs.RAST.CDS.607, ERR1022470.contigs.RAST.CDS.2343, ERR1022470.contigs.RAST.CDS.551, ERR1022470.contigs.RAST.CDS.821, ERR1022470.contigs.RAST.CDS.820, ERR1022470.contigs.RAST.CDS.819, ERR1022470.contigs.RAST.CDS.1351, ERR1022470.contigs.RAST.CDS.2949, ERR1022470.contigs.RAST.CDS.1251, ERR1022470.contigs.RAST.CDS.38, ERR1022470.contigs.RAST.CDS.1860, ERR1022470.contigs.RAST.CDS.982, ERR1022470.contigs.RAST.CDS.1865, ERR1022470.contigs.RAST.CDS.1129, ERR1022470.contigs.RAST.CDS.981, ERR1022470.contigs.RAST.CDS.1864, ERR1022470.contigs.RAST.CDS.1130, ERR1022470.contigs.RAST.CDS.543, ERR1022470.contigs.RAST.CDS.2773